# Gap junction - Dryobates pubescens (Downy woodpecker)
KEGG pathway dpub04540
Organism: Dryobates pubescens (Downy woodpecker) (Eukaryotes > Animals > Birds > other Telluraves)
The steps and any description are KEGG's general ones. This genome's genes are matched to them by orthology.
Class: Cellular Processes > Cellular community - eukaryotes

Interactions and regulation (reference wiring, genes placed by orthology)
* Key: -> activation, -| inhibition, => induced expression, =| repressed expression, --- binding, -+- dissociation, ..> indirect effect, -/- lost interaction, ... state change.
* LPAR1 is linked to 1-Acyl-sn-glycerol 3-phosphate (relation type not given)
* LPAR1 -> GNAI1/GNAI3/GNAI2
* GNAI1/GNAI3/GNAI2 -> KRAS/NRAS/104305653 [HRAS]
* KRAS/NRAS/104305653 [HRAS] -> RAF1
* RAF1 -> MAP2K1/MAP2K2
* MAP2K1/MAP2K2 -> MAPK1
* MAPK1 -| GJA1/GJD2 (phosphorylation)
* GJA1/GJD2 --- GJA1/GJD2; TJP1
* GJA1 --- GJA1
* EGF group (EGF, PDGFA, PDGFB, PDGFD, PDGFC) -> EGFR/PDGFRA/PDGFRB
* EGFR/PDGFRA/PDGFRB -> GRB2; SRC
* GRB2 -> SOS2/SOS1
* SOS2/SOS1 -> KRAS/NRAS/104305653 [HRAS]
* SRC -> MAP3K2
* SRC ..> GJA1/GJD2
* MAP3K2 -> MAP2K5
* CSNK1D -> GJA1 (phosphorylation)
* GJA1 --- TUBAL3 group (TUBAL3, TUBA8, 104300063 [TUBA], 104300161 [TUBA], 104304551 [TUBA], 104309733 [TUBA], 104309734 [TUBA]); TUBB4B group (TUBB4B, TUBB1, TUBB6, 104303198 [TUBB], 104303199 [TUBB], 104303768 [TUBB], 104303818 [TUBB])
* ADRB1 is linked to L-Noradrenaline (relation type not given)
* ADRB1 -> GNAS
* GNAS -> ADCY1 group (ADCY1, ADCY2, ADCY3, ADCY5, ADCY7, ADCY8, ADCY9)
* ADCY1 group is linked to PRKACB via 3',5'-Cyclic AMP
* PRKACB ..> GJA1/GJD2
* CDK1 -| GJA1/GJD2 (phosphorylation)
* DRD1 is linked to Dopamine (relation type not given)
* DRD1 -> GNAS
* DRD2 is linked to Dopamine (relation type not given)
* DRD2 -> GNAI1/GNAI3/GNAI2
* GNAI1/GNAI3/GNAI2 -| ADCY1 group
* HTR2B/HTR2C/HTR2A is linked to Serotonin (relation type not given)
* HTR2B/HTR2C/HTR2A -> GNA11/104297493 [GNAQ]
* GNA11/104297493 [GNAQ] -> PLCB2/PLCB4/PLCB1
* PLCB2/PLCB4/PLCB1 is linked to PRKCA/PRKCB via Diacylglycerol
* PLCB2/PLCB4/PLCB1 is linked to ITPR1/ITPR2/ITPR3 via D-myo-Inositol 1,4,5-trisphosphate
* PRKCA/PRKCB ..> GJA1/GJD2
* ITPR1/ITPR2/ITPR3 is linked to PRKCA/PRKCB via Calcium cation
* GRM1/GRM5 is linked to L-Glutamate (relation type not given)
* GRM1/GRM5 -> GNA11/104297493 [GNAQ]
* GUCY1A1 group (GUCY1A1, GUCY1A2, GUCY1B1, 104297634 [GUCY1B]) is linked to PRKG2/104308337 [PRKG2] via 3',5'-Cyclic GMP
* GUCY1A1 group is linked to Nitric oxide (relation type not given)
* PRKG2/104308337 [PRKG2] ..> GJA1/GJD2

Genes
* GJA1 (104308340): gap junction alpha-1 protein [K07372]
* GJD2 (104310286): gap junction delta-2 protein [K07373]
* LPAR1 (104301710): lysophosphatidic acid receptor 1 [K04289]
* GNAI1 (104299844): guanine nucleotide-binding protein G(i) subunit alpha-1 [K04630]
* GNAI3 (104302228): guanine nucleotide-binding protein G(k) subunit alpha [K04630]
* GNAI2 (104306659): guanine nucleotide-binding protein G(i) subunit alpha-2 [K04630]
* PDGFA (104307709): platelet-derived growth factor subunit A isoform X1 [K04359]
* PDGFB (104302015): platelet-derived growth factor subunit B [K17386]
* PDGFD (104296914): platelet-derived growth factor D [K05450]
* PDGFC (104298789): platelet-derived growth factor C [K05450]
* EGF (104304147): pro-epidermal growth factor [K04357]
* PDGFRA (104299132): platelet-derived growth factor receptor alpha [K04363; EC 2.7.10.1]
* PDGFRB (104309991): platelet-derived growth factor receptor beta [K05089; EC 2.7.10.1]
* EGFR (104298303): epidermal growth factor receptor [K04361; EC 2.7.10.1]
* GRB2 (104297925): growth factor receptor-bound protein 2 isoform X1 [K04364]
* SOS2 (104299371): son of sevenless homolog 2 [K03099]
* SOS1 (104301333): son of sevenless homolog 1 [K03099]
* 104305653: GTPase HRas-like [K02833]
* KRAS (104305177): GTPase KRas [K07827]
* NRAS (104296307): GTPase NRas [K07828]
* RAF1 (104301896): RAF proto-oncogene serine/threonine-protein kinase isoform X1 [K04366; EC 2.7.11.1]
* MAP2K1 (104303271): dual specificity mitogen-activated protein kinase kinase 1 [K04368; EC 2.7.12.2]
* MAP2K2 (104303243): dual specificity mitogen-activated protein kinase kinase 2 [K04369; EC 2.7.12.2]
* MAPK1 (104309647): mitogen-activated protein kinase 1 [K04371; EC 2.7.11.24]
* SRC (104307557): proto-oncogene tyrosine-protein kinase Src [K05704; EC 2.7.10.2]
* MAP3K2 (104309758): mitogen-activated protein kinase kinase kinase 2 [K04420; EC 2.7.11.25]
* MAP2K5 (104303268): dual specificity mitogen-activated protein kinase kinase 5 [K04463; EC 2.7.12.2]
* TUBAL3 (104300006): tubulin alpha chain-like 3 isoform X1 [K07374]
* 104300063: tubulin alpha chain-like [K07374]
* 104300161: tubulin alpha-8 chain [K07374]
* 104304551: tubulin alpha-3 chain [K07374]
* TUBA8 (104304687): tubulin alpha-8 chain isoform X1 [K07374]
* 104309733: tubulin alpha-4A chain-like [K07374]
* 104309734: tubulin alpha-5 chain [K07374]
* TUBB4B (104296979): tubulin beta chain [K07375]
* TUBB1 (104302640): tubulin beta-1 chain isoform X1 [K07375]
* 104303198: tubulin beta-2 chain-like [K07375]
* 104303199: LOW QUALITY PROTEIN: tubulin beta-2 chain-like [K07375]
* 104303768: tubulin beta-3 chain isoform X1 [K07375]
* 104303818: tubulin beta chain-like [K07375]
* TUBB6 (104308697): tubulin beta-6 chain [K07375]
* CSNK1D (104297891): casein kinase I isoform delta isoform X1 [K08959; EC 2.7.11.1]
* CDK1 (104305262): cyclin-dependent kinase 1 [K02087; EC 2.7.11.22, 2.7.11.23]
* TJP1 (104309879): tight junction protein ZO-1 [K05701]
* ADRB1 (104307195): beta-1 adrenergic receptor [K04141]
* DRD1 (104303937): D(1A) dopamine receptor [K04144]
* GNAS (104302641): guanine nucleotide-binding protein G(s) subunit alpha isoforms short isoform X1 [K04632]
* DRD2 (104299459): D(2) dopamine receptor isoform X1 [K04145]
* ADCY1 (104298308): adenylate cyclase type 1 [K08041; EC 4.6.1.1]
* ADCY2 (104299276): adenylate cyclase type 2 [K08042; EC 4.6.1.1]
* ADCY3 (104306755): adenylate cyclase type 3 [K08043; EC 4.6.1.1]
* ADCY5 (104309833): LOW QUALITY PROTEIN: adenylate cyclase type 5 [K08045; EC 4.6.1.1]
* ADCY7 (104303154): adenylate cyclase type 7 [K08047; EC 4.6.1.1]
* ADCY8 (104302935): adenylate cyclase type 8 [K08048; EC 4.6.1.1]
* ADCY9 (104300295): adenylate cyclase type 9 [K08049; EC 4.6.1.1]
* PRKACB (104300085): cAMP-dependent protein kinase catalytic subunit beta isoform X1 [K04345; EC 2.7.11.11]
* HTR2B (104302948): 5-hydroxytryptamine receptor 2B [K04157]
* HTR2C (104303255): 5-hydroxytryptamine receptor 2C [K04157]
* HTR2A (104305414): 5-hydroxytryptamine receptor 2A [K04157]
* GRM1 (104298683): metabotropic glutamate receptor 1 [K04603]
* GRM5 (104301161): metabotropic glutamate receptor 5 [K04604]
* GNA11 (104300262): guanine nucleotide-binding protein subunit alpha-11 isoform X1 [K04635]
* 104297493: guanine nucleotide-binding protein G(q) subunit alpha [K04634]
* PLCB2 (104304410): 1-phosphatidylinositol 4,5-bisphosphate phosphodiesterase beta-2 [K05858; EC 3.1.4.11]
* PLCB4 (104305964): 1-phosphatidylinositol 4,5-bisphosphate phosphodiesterase beta-4 isoform X1 [K05858; EC 3.1.4.11]
* PLCB1 (104305988): 1-phosphatidylinositol 4,5-bisphosphate phosphodiesterase beta-1 [K05858; EC 3.1.4.11]
* ITPR1 (104309249): LOW QUALITY PROTEIN: inositol 1,4,5-trisphosphate receptor type 1 [K04958]
* ITPR2 (104305160): inositol 1,4,5-trisphosphate receptor type 2 [K04959]
* ITPR3 (104305385): inositol 1,4,5-trisphosphate receptor type 3 [K04960]
* PRKCA (104302207): protein kinase C alpha type [K02677; EC 2.7.11.13]
* PRKCB (104300281): LOW QUALITY PROTEIN: protein kinase C beta type [K19662; EC 2.7.11.13]
* GUCY1A1 (104298410): guanylate cyclase soluble subunit alpha-3 isoform X1 [K12318; EC 4.6.1.2]
* GUCY1A2 (104306324): guanylate cyclase soluble subunit alpha-2 [K12318; EC 4.6.1.2]
* 104297634: guanylate cyclase soluble subunit beta-2-like [K12319; EC 4.6.1.2]
* GUCY1B1 (104298427): guanylate cyclase soluble subunit beta-1 isoform X1 [K12319; EC 4.6.1.2]
* PRKG2 (104296890): cGMP-dependent protein kinase 2 [K19477; EC 2.7.11.12]
* 104308337: cGMP-dependent protein kinase 1-like [K19477; EC 2.7.11.12]
